Organism: Dioscorea dumetorum
Source: MapMan bin assignment (PLAZA 5.0)

Genes assigned to this bin (1):
- DDU256G0020

MapMan bin: Protein homeostasis > proteolysis > serine-type peptidase activities > S9-class plastidial glutamyl peptidase (CGEP)
Identifier: 19.4.2.10
Parent bin: Protein homeostasis > proteolysis > serine-type peptidase activities
